Organism: Micromonospora jinlongensis. Proteins placed by automatic annotation (unreviewed entries).

Other members. Genes: HNR22_004584 (A0A7Y9X5J8)

Pathway: protein glycosylation (protein modification) in Micromonospora jinlongensis.
